Organism: Williopsis jadinii. Proteins placed by automatic annotation (unreviewed entries).

Member: very-long-chain (3R)-3-hydroxyacyl-CoA dehydratase (EC 4.2.1.134). Genes: CYBJADRAFT_128944 (A0A0H5C2T0)
  a very-long-chain (3R)-3-hydroxyacyl-CoA = a very-long-chain (2E)-enoyl-CoA + H2O [RHEA:45812]
Member: very-long-chain 3-oxoacyl-CoA reductase (EC 1.1.1.330). Genes: CYBJADRAFT_175102 (A0A0H5C8H5)
  a very-long-chain (3R)-3-hydroxyacyl-CoA + NADP(+) = a very-long-chain 3-oxoacyl-CoA + NADPH + H(+) [RHEA:48680]

Pathway: fatty acid biosynthesis (lipid metabolism) in Williopsis jadinii.
